A KEGG organism pathway
Organism: Neopusillimonas aromaticivorans (Prokaryotes > Bacteria > Betaproteobacteria > Neopusillimonas)
The steps and any description are KEGG's general ones. This genome's genes are matched to them by orthology.
Only part of this genome's gene assignments is listed here.

Genes
- rpoC (N7E01_08350): DNA-directed RNA polymerase subunit beta' [K03046; EC 2.7.7.6]
- rpoZ (N7E01_17955): DNA-directed RNA polymerase subunit omega [K03060; EC 2.7.7.6]

This pathway is RNA polymerase - Neopusillimonas aromaticivorans.
KEGG pathway narm03020
Class: Genetic Information Processing > Transcription
